L-tryptophan biosynthesis in Paenibacillus curdlanolyticus YK9

Class: Amino-acid biosynthesis. Proteins placed by automatic annotation (unreviewed entries).

Sub-pathway: L-tryptophan from chorismate
Step 1 of 5: anthranilate synthase (EC 4.1.3.27). Genes: PaecuDRAFT_1048 (E0I5X6), trpE (PaecuDRAFT_3265, E0IC76)
  chorismate + L-glutamine = anthranilate + pyruvate + L-glutamate + H(+) [RHEA:21732]
Step 2 of 5: anthranilate phosphoribosyltransferase (EC 2.4.2.18). Genes: trpD (PaecuDRAFT_3264, E0IC75)
  N-(5-phospho-beta-D-ribosyl)anthranilate + diphosphate = 5-phospho-alpha-D-ribose 1-diphosphate + anthranilate [RHEA:11768]
Step 3 of 5: phosphoribosylanthranilate isomerase (EC 5.3.1.24). Genes: trpF (PaecuDRAFT_3262, E0IC73)
  N-(5-phospho-beta-D-ribosyl)anthranilate = 1-(2-carboxyphenylamino)-1-deoxy-D-ribulose 5-phosphate [RHEA:21540]
Step 4 of 5: indole-3-glycerol-phosphate synthase (EC 4.1.1.48). Genes: trpC (PaecuDRAFT_3263, E0IC74)
  1-(2-carboxyphenylamino)-1-deoxy-D-ribulose 5-phosphate + H(+) = (1S,2R)-1-C-(indol-3-yl)glycerol 3-phosphate + CO2 + H2O [RHEA:23476]
Step 5 of 5: tryptophan synthase (EC 4.2.1.20). Genes: trpB (PaecuDRAFT_0126, E0I4T4), trpA (PaecuDRAFT_0943, E0I5M1), trpB (PaecuDRAFT_0944, E0I5M2), trpA (PaecuDRAFT_3260, E0IC71), trpB (PaecuDRAFT_3261, E0IC72)
  (1S,2R)-1-C-(indol-3-yl)glycerol 3-phosphate + L-serine = D-glyceraldehyde 3-phosphate + L-tryptophan + H2O [RHEA:10532]
